# O-Antigen nucleotide sugar biosynthesis - Mycolicibacterium celeriflavum
KEGG pathway mcee00541
Organism: Mycolicibacterium celeriflavum (Prokaryotes > Bacteria > Actinomycetota > Mycolicibacterium)
The steps and any description are KEGG's general ones. This genome's genes are matched to them by orthology.
Class: Metabolism > Glycan biosynthesis and metabolism

The O-antigen is a repetitive glycan polymer with a repeat unit of two to six sugar residues, and comprises the outermost and immunogenic domain of the lipopolysaccharide (map00540). Most of the sugar residues are derived from nucleotide sugars and the genes for their biosynthesis seem to be well conserved among Gram-negative bacterial species. They include UDP-sugars synthesized from Glc-1P via UDP-Glc or from GlcNAc-1P via UDP-GlcNAc, GDP-sugars synthesized from Fru-6P via GDP-Man, and dTDP-sugars and CDP-sugars synthesized from Glc-1P via dTDP-Glc and CDP-Glc, respectively. CMP-sugars are also synthesized from UDP-GlcNAc. The O-antigen nucleotide sugar biosynthesis genes often form gene clusters with glycosyltransferase genes and other processing genes such as for translocation and polymerization.

dTDP-L-Rha biosynthesis, Glc-1P => dTDP-L-Rha (module M00793, complete in this genome):
1. D-Glucose 1-phosphate => dTDP-glucose. dTTP + D-Glucose 1-phosphate <=> Diphosphate + dTDP-glucose (R02328, EC 2.7.7.24). Catalysed by glucose-1-phosphate thymidylyltransferase: MCEL_23750.
2. dTDP-glucose => dTDP-4-oxo-6-deoxy-D-glucose. dTDP-glucose <=> dTDP-4-oxo-6-deoxy-D-glucose + H2O (R06513, EC 4.2.1.46). Catalysed by dTDP-glucose 4,6-dehydratase: rfbB (MCEL_20690), MCEL_23740.
3. dTDP-4-oxo-6-deoxy-D-glucose <=> dTDP-4-dehydro-beta-L-rhamnose (R06514, EC 5.1.3.13). Catalysed by dTDP-4-dehydrorhamnose 3,5-epimerase/reductase: MCEL_23730.
4. dTDP-4-dehydro-beta-L-rhamnose => dTDP-L-rhamnose. dTDP-L-rhamnose + NADP+ <=> dTDP-4-dehydro-beta-L-rhamnose + NADPH + H+ (R02777, EC 1.1.1.133). Catalysed by dTDP-4-dehydrorhamnose 3,5-epimerase/reductase: MCEL_23730.

Further reactions:
  UDP-glucose => UDP-glucuronate. UDP-glucose + H2O + 2 NAD+ <=> UDP-glucuronate + 2 NADH + 2 H+ (R00286, EC 1.1.1.22). Catalysed by UDPglucose 6-dehydrogenase: ugd (MCEL_20610), MCEL_29040.
  D-Glucose 1-phosphate <=> UDP-glucose. UTP + D-Glucose 1-phosphate <=> Diphosphate + UDP-glucose (R00289, EC 2.7.7.9). Catalysed by UTP--glucose-1-phosphate uridylyltransferase: MCEL_35580, galU (MCEL_42450).
  N-Acetyl-alpha-D-glucosamine 1-phosphate => UDP-N-acetyl-alpha-D-glucosamine. UTP + N-Acetyl-alpha-D-glucosamine 1-phosphate <=> Diphosphate + UDP-N-acetyl-alpha-D-glucosamine (R00416, EC 2.7.7.23). Catalysed by bifunctional UDP-N-acetylglucosamine pyrophosphorylase / glucosamine-1-phosphate N-acetyltransferase: glmU (MCEL_42920).

Other genes on the map:
  MCEL_26990: hypothetical protein [K01784; EC 5.1.3.2]
  MCEL_37030: UDP-glucose 4-epimerase GalE [K01784; EC 5.1.3.2]
  MCEL_40090: NAD-dependent epimerase [K01784; EC 5.1.3.2]
  MCEL_34110: UDP-galactopyranose mutase (Glf) [K01854; EC 5.4.99.9]
  MCEL_48100: dehydratase [K08679; EC 5.1.3.6]
  manA (MCEL_20270): mannose-6-phosphate isomerase, class I [K01809; EC 5.3.1.8]
  manB (MCEL_20290): phosphomannomutase/phosphoglucomutase [K01840; EC 5.4.2.8]
  MCEL_21100: phosphomannomutase [K01840; EC 5.4.2.8]

Compounds on the reference map, across all species:
UDP-glucose; UDP-N-acetyl-alpha-D-glucosamine; UDP-alpha-D-galactose; D-Fructose 6-phosphate; GDP-mannose; D-Glucose 1-phosphate; CMP-N-acetylneuraminate; UDP-glucuronate; UDP-N-acetyl-D-galactosamine; N-Acetylneuraminate; D-Mannose 6-phosphate; GDP-L-fucose; CDP-glucose; UDP-D-galacturonate; D-Mannose 1-phosphate; N-Acetyl-D-mannosamine; dTDP-4-dehydro-beta-L-rhamnose; dTDP-glucose; UDP-N-acetyl-D-mannosamine; CDP-4-dehydro-6-deoxy-D-glucose; GDP-4-dehydro-6-deoxy-D-mannose; CDP-abequose; UDP-L-iduronate; GDP-6-deoxy-D-talose; GDP-6-deoxy-D-mannose; dTDP-6-deoxy-beta-L-talose; dTDP-L-rhamnose; CDP-3,6-dideoxy-D-glucose; CDP-3,6-dideoxy-D-mannose; UDP-alpha-D-galactofuranose; dTDP-4-amino-4,6-dideoxy-D-glucose; CDP-4-dehydro-3,6-dideoxy-D-glucose; dTDP-4-amino-4,6-dideoxy-D-galactose; N-Acetyl-alpha-D-glucosamine 1-phosphate; UDP-N-acetyl-2-amino-2-deoxy-D-glucuronate; UDP-2-acetamido-4-dehydro-2,6-dideoxyglucose; UDP-2-acetamido-4-amino-2,4,6-trideoxy-alpha-D-glucose; dTDP-4-acetamido-4,6-dideoxy-D-glucose; UDP-N-acetyl-D-mannosaminouronate; dTDP-D-fucose; dTDP-4-oxo-6-deoxy-D-glucose; dTDP-3-oxo-6-deoxy-D-glucose; dTDP-3-amino-3,6-dideoxy-D-glucose; UDP-N-acetyl-D-galactosaminuronic acid; CDP-4-dehydro-3,6-dideoxy-D-glucose epimer; CDP-ascarylose; UDP-2,3-diacetamido-2,3-dideoxy-alpha-D-glucuronate; UDP-2,3-diacetamido-2,3-dideoxy-alpha-D-mannuronate; UDP-2-acetamido-2,6-dideoxy-beta-L-arabino-hexos-4-ulose; dTDP-3-amino-3,6-dideoxy-alpha-D-galactopyranose; dTDP-3-dehydro-6-deoxy-alpha-D-galactopyranose; UDP-4-amino-4,6-dideoxy-N-acetyl-beta-L-altrosamine; UDP-2,4-bis(acetamido)-2,4,6-trideoxy-beta-L-altropyranose; 2,4-Bis(acetamido)-2,4,6-trideoxy-beta-L-altropyranose; Pseudaminic acid; CMP-pseudaminic acid; dTDP-3-acetamido-3,6-dideoxy-alpha-D-galactopyranose; UDP-2-acetamido-3-amino-2,3-dideoxy-alpha-D-glucuronate; UDP-2-acetamido-2-deoxy-alpha-D-ribo-hex-3-uluronate; dTDP-4-acetamido-4,6-dideoxy-alpha-D-galactose; GDP-4-dehydro-3,6-dideoxy-alpha-D-mannose; GDP-beta-L-colitose; GDP-4-amino-4,6-dideoxy-alpha-D-mannose; GDP-4-acetamido-4,6-dideoxy-alpha-D-mannose; dTDP-alpha-D-fucofuranose; UDP-2-acetamido-2,6-dideoxy-beta-L-talose; UDP-2-acetamido-2,6-dideoxy-beta-L-lyxo-4-hexulose; UDP-N-acetyl-beta-L-fucosamine; UDP-2-acetamido-2-deoxy-alpha-D-galacturonamide; UDP-2,3-dideoxy-2-acetamido-3-acetamidino-alpha-D-mannuronic acid; UDP-2-acetamido-4-(D-alanylamino)-2,4,6-trideoxy-alpha-D-glucopyranose; UDP-2-acetamido-4-(D-alanylamino)-2,4,6-trideoxy-alpha-D-mannopyranose; 2-Acetamido-4-(D-alanylamino)-2,4,6-trideoxy-D-mannopyranose; 5-N-Acetyl-7-N-(D-alanyl)-legionaminic acid; CMP-5-N-acetyl-7-N-(D-alanyl)-legionaminic acid; UDP-2,4-diacetamido-2,4,6-trideoxy-beta-L-idose; UDP-2,4-diacetamido-2,4,6-trideoxy-beta-L-gulose; 2,4-Diacetamido-2,4,6-trideoxy-beta-L-gulose; 5,7-Diacetamido-3,5,7,9-tetradeoxy-L-glycero-D-galacto-non-2-ulosonic acid; CMP-5,7-diacetamido-3,5,7,9-tetradeoxy-L-glycero-D-galacto-non-2-ulosonic acid; dTDP-3-acetamido-3,6-dideoxy-alpha-D-glucose; UDP-2-acetamido-2,6-dideoxy-beta-L-mannose; UDP-2-acetamido-2,6-dideoxy-beta-L-glucose; UDP-2-acetamido-2,6-dideoxy-alpha-D-galactose; UDP-2-acetamido-2,6-dideoxy-alpha-D-glucose; UDP-2,6-dideoxy-2-acetamidino-beta-L-galactose; UDP-4-amino-4,6-dideoxy-N-acetyl-beta-L-idosamine; GDP-N-formyl-alpha-D-perosamine; UDP-2-acetamido-4-amino-2,4,6-trideoxy-D-galactose; UDP-2-acetamido-2-deoxy-L-altruronic acid

Modules complete in this genome:
  dTDP-L-Rha biosynthesis, Glc-1P => dTDP-L-Rha (M00793)

Related pathways:
  Amino sugar and nucleotide sugar metabolism
